A KEGG organism pathway
Organism: Kinneretia aquatilis (Prokaryotes > Bacteria > Betaproteobacteria > Roseateles)
Genes are placed on KEGG's reference pathway by orthology. The organism may not use every step.

Reaction sequence 1
1) D-Fructose 6-phosphate <=> D-Mannose 6-phosphate. D-Mannose 6-phosphate <=> D-Fructose 6-phosphate (R00772, EC 5.3.1.8). Catalysed by mannose-1-phosphate guanylyltransferase / mannose-6-phosphate isomerase: K9V56_016050.
2) D-Mannose 6-phosphate <=> D-Mannose 1-phosphate (R01818, EC 5.4.2.8). Catalysed by phosphomannomutase: K9V56_010905.
3) D-Mannose 1-phosphate => GDP-mannose. GTP + D-Mannose 1-phosphate <=> Diphosphate + GDP-mannose (R00885, EC 2.7.7.13). Catalysed by mannose-1-phosphate guanylyltransferase / mannose-6-phosphate isomerase: K9V56_016050.

Reaction sequence 2
1) GDP-mannose => GDP-4-dehydro-6-deoxy-D-mannose. GDP-mannose <=> GDP-4-dehydro-6-deoxy-D-mannose + H2O (R00888, EC 4.2.1.47). Catalysed by GDPmannose 4,6-dehydratase: gmd (K9V56_010555).
2) GDP-4-dehydro-6-deoxy-D-mannose => GDP-L-fucose. GDP-L-fucose + NADP+ <=> GDP-4-dehydro-6-deoxy-D-mannose + NADPH + H+ (R05692, EC 1.1.1.271). Catalysed by GDP-L-fucose synthase: K9V56_010550.

Further reactions
  D-Fructose => D-Fructose 6-phosphate. ATP + D-Fructose <=> ADP + D-Fructose 6-phosphate (R00760, EC 2.7.1.4). Catalysed by fructokinase: K9V56_002315, K9V56_015205, K9V56_019805.
  D-Fructose 6-phosphate => D-Fructose 1,6-bisphosphate. ATP + D-Fructose 6-phosphate <=> ADP + D-Fructose 1,6-bisphosphate (R00756, EC 2.7.1.11). Catalysed by ATP-dependent phosphofructokinase / diphosphate-dependent phosphofructokinase: K9V56_008495, K9V56_012650.
  D-Fructose 1,6-bisphosphate => D-Fructose 6-phosphate. D-Fructose 1,6-bisphosphate + H2O <=> D-Fructose 6-phosphate + Orthophosphate (R00762, EC 3.1.3.11). Catalysed by fructose-1,6-bisphosphatase I: K9V56_007955.
  D-Fructose 6-phosphate <=> D-Fructose 1,6-bisphosphate. Diphosphate + D-Fructose 6-phosphate <=> Orthophosphate + D-Fructose 1,6-bisphosphate (R00764, EC 2.7.1.90). Catalysed by ATP-dependent phosphofructokinase / diphosphate-dependent phosphofructokinase: K9V56_008495, K9V56_012650.
  D-Fructose 1,6-bisphosphate <=> D-Glyceraldehyde 3-phosphate. D-Fructose 1,6-bisphosphate <=> Glycerone phosphate + D-Glyceraldehyde 3-phosphate (R01068, EC 4.1.2.13). Catalysed by fructose-bisphosphate aldolase, class II: fba (K9V56_020350).
  D-Glyceraldehyde 3-phosphate <=> Glycerone phosphate (R01015, EC 5.3.1.1). Catalysed by triosephosphate isomerase (TIM): tpiA (K9V56_012435).
  D-Fructose 1-phosphate <=> Glycerone phosphate + D-Glyceraldehyde (R02568, EC 4.1.2.13). Catalysed by fructose-bisphosphate aldolase, class II: fba.
  D-Mannose => D-Mannose 6-phosphate. Protein N(pi)-phospho-L-histidine + D-Mannose <=> Protein histidine + D-Mannose 6-phosphate (R02630, EC 2.7.1.191). Catalysed by mannose PTS system EIIA component: K9V56_003910.
  GDP-mannose => GDP-D-mannuronate. GDP-mannose + H2O + 2 NAD+ <=> GDP-D-mannuronate + 2 NADH + 2 H+ (R00880, EC 1.1.1.132). Catalysed by GDP-mannose 6-dehydrogenase: K9V56_012855, K9V56_012880.

Other genes on the map
  K9V56_019810: AGE family epimerase/isomerase [K29027; EC 5.3.1.7]

The pathway described above: Fructose and mannose metabolism - Kinneretia aquatilis
KEGG pathway paqa00051
Class: Metabolism > Carbohydrate metabolism

Modules complete in this genome
  GDP-L-Fuc biosynthesis, GDP-Man => GDP-L-Fuc (M01016)
  GDP-Man biosynthesis, Fru-6P => GDP-Man (M01000)
